Organism: Solanum lycopersicum
Source: PlantRegMap
Method: promoter motif matches that lie in conserved elements or pass the FunTFBS conservation filter

Targets with a functional binding site (FunTFBS) (18):
Solyc01g087170.2, Solyc02g088530.1, Solyc03g091000.1, Solyc03g114490.1, Solyc03g118050.2, Solyc04g005140.2, Solyc04g078660.1, Solyc05g015320.2, Solyc06g050900.2, Solyc06g076480.2, Solyc06g076910.1, Solyc07g048030.2, Solyc07g052650.1, Solyc08g062090.1, Solyc09g018050.1, Solyc09g091390.2, Solyc12g019640.1, Solyc12g035170.1

Targets with a motif in a conserved element (111):
Asc-1, OFP5, psi14A, psi14B, psi14C, Rmc, Solyc00g019980.2, Solyc00g020030.1, Solyc00g075450.2, Solyc00g118680.2, Solyc00g125980.1, Solyc00g281110.1, Solyc01g013980.1, Solyc01g091470.2, Solyc01g095440.2, Solyc01g103200.2, Solyc01g103450.2, Solyc01g106530.1, Solyc01g106780.2, Solyc01g106920.2, Solyc01g106930.2, Solyc01g107320.2, Solyc01g111440.2, Solyc02g063040.2, Solyc02g065670.1,
Solyc02g072000.2, Solyc02g083750.1, Solyc02g086640.2, Solyc02g089950.1, Solyc02g090470.2, Solyc02g091180.1, Solyc02g092610.2, Solyc03g026060.2, Solyc03g034210.1, Solyc03g053010.2, Solyc03g115770.2, Solyc03g117750.2, Solyc03g118450.1, Solyc03g118760.2, Solyc03g121610.2, Solyc03g124050.2, Solyc04g014360.2, Solyc04g015740.2, Solyc04g045550.1, Solyc04g077150.2, Solyc04g081860.2, Solyc05g005120.2, Solyc05g006550.2, Solyc05g010010.1, Solyc05g010330.2,
Solyc05g046210.1, Solyc05g050610.1, Solyc05g052400.2, Solyc05g055840.2, Solyc06g018100.2, Solyc06g034330.2, Solyc06g043160.1, Solyc06g053340.2, Solyc06g061180.1, Solyc06g076270.2, Solyc07g005400.2, Solyc07g007010.1, Solyc07g008260.2, Solyc07g025090.1, Solyc07g052320.2, Solyc07g055740.1, Solyc07g056270.2, Solyc07g062980.2, Solyc07g064050.2, Solyc07g066010.2, Solyc07g066130.1, Solyc08g008640.2, Solyc08g066980.2, Solyc08g067260.2, Solyc08g074970.1,
Solyc08g078870.1, Solyc08g078920.1, Solyc08g079200.1, Solyc08g079230.1, Solyc08g080220.1, Solyc08g081100.2, Solyc08g081110.2, Solyc08g081630.1, Solyc09g007660.1, Solyc09g010130.2, Solyc09g059060.1, Solyc09g064490.1, Solyc09g065440.2, Solyc09g082560.2, Solyc10g006250.2, Solyc10g006500.2, Solyc10g018950.1, Solyc10g061990.1, Solyc10g076820.1, Solyc10g079130.1, Solyc10g079770.1, Solyc10g085800.1, Solyc11g011790.1, Solyc11g013010.1, Solyc11g018540.1,
Solyc11g027650.1, Solyc11g062370.1, Solyc11g068770.1, Solyc11g072470.1, Solyc12g019230.1, Solyc12g027690.1, Solyc12g038820.1, Solyc12g042500.1, Solyc12g096530.1, Solyc12g100120.1, THox2

Regulon: Solyc05g053330.2 targets
